# Citrate cycle (TCA cycle) - Cyclobacterium marinum
KEGG pathway cmr00020
Organism: Cyclobacterium marinum (Prokaryotes > Bacteria > Bacteroidota > Cyclobacterium)
The steps and any description are KEGG's general ones. This genome's genes are matched to them by orthology.
Class: Metabolism > Carbohydrate metabolism

## Citrate cycle (TCA cycle, Krebs cycle) (module M00009, complete in this genome)
(1) Acetyl-CoA + Oxaloacetate <=> Citrate. Citrate + CoA <=> Acetyl-CoA + H2O + Oxaloacetate (R00351, EC 2.3.3.1). Catalysed by citrate synthase: Cycma_4722.
(2) Citrate <=> Isocitrate. Citrate <=> cis-Aconitate + H2O (R01325, EC 4.2.1.3). Catalysed by aconitate hydratase 2 / 2-methylisocitrate dehydratase: Cycma_2493; aconitate hydratase A / 2-methylisocitrate dehydratase: Cycma_0338. Then: Isocitrate <=> cis-Aconitate + H2O (R01900, EC 4.2.1.3). Catalysed by aconitate hydratase 2 / 2-methylisocitrate dehydratase: Cycma_2493; aconitate hydratase A / 2-methylisocitrate dehydratase: Cycma_0338. Alternatively: Citrate <=> Isocitrate (R01324, EC 4.2.1.3). Catalysed by aconitate hydratase 2 / 2-methylisocitrate dehydratase: Cycma_2493; aconitate hydratase A / 2-methylisocitrate dehydratase: Cycma_0338.
(3) Isocitrate => 2-Oxoglutarate. Isocitrate + NADP+ <=> Oxalosuccinate + NADPH + H+ (R01899, EC 1.1.1.42). Catalysed by isocitrate dehydrogenase: Cycma_0445, Cycma_1880. Then: Oxalosuccinate <=> 2-Oxoglutarate + CO2 (R00268, EC 1.1.1.42). Catalysed by isocitrate dehydrogenase: Cycma_0445, Cycma_1880. Alternatively: Isocitrate + NADP+ <=> 2-Oxoglutarate + CO2 + NADPH + H+ (R00267, EC 1.1.1.42). Catalysed by isocitrate dehydrogenase: Cycma_0445, Cycma_1880.
(4) 2-Oxoglutarate + Enzyme N6-(lipoyl)lysine => [Dihydrolipoyllysine-residue succinyltransferase] S-succinyldihydrolipoyllysine. 2-Oxoglutarate + Thiamin diphosphate <=> 3-Carboxy-1-hydroxypropyl-ThPP + CO2 (R00621, EC 1.2.4.2). Catalysed by 2-oxoglutarate dehydrogenase E1 component: Cycma_2504. Then: 3-Carboxy-1-hydroxypropyl-ThPP + Enzyme N6-(lipoyl)lysine <=> [Dihydrolipoyllysine-residue succinyltransferase] S-succinyldihydrolipoyllysine + Thiamin diphosphate (R03316, EC 1.2.4.2). Catalysed by 2-oxoglutarate dehydrogenase E1 component: Cycma_2504. Alternatively: 2-Oxoglutarate + Enzyme N6-(lipoyl)lysine <=> [Dihydrolipoyllysine-residue succinyltransferase] S-succinyldihydrolipoyllysine + CO2 (R01700, EC 1.2.4.2). Catalysed by 2-oxoglutarate dehydrogenase E1 component: Cycma_2504.
(5) [Dihydrolipoyllysine-residue succinyltransferase] S-succinyldihydrolipoyllysine <=> Succinyl-CoA + Enzyme N6-(dihydrolipoyl)lysine. Succinyl-CoA + Enzyme N6-(dihydrolipoyl)lysine <=> CoA + [Dihydrolipoyllysine-residue succinyltransferase] S-succinyldihydrolipoyllysine (R02570, EC 2.3.1.61). Catalysed by 2-oxoglutarate dehydrogenase E2 component (dihydrolipoamide succinyltransferase): Cycma_2503, Cycma_3026.
(6) Enzyme N6-(dihydrolipoyl)lysine <=> Enzyme N6-(lipoyl)lysine. Enzyme N6-(dihydrolipoyl)lysine + NAD+ <=> Enzyme N6-(lipoyl)lysine + NADH + H+ (R07618, EC 1.8.1.4). Catalysed by dihydrolipoyl dehydrogenase: Cycma_2502, Cycma_3205.
  Alternative to steps 4-5: 2-Oxoglutarate <=> Succinyl-CoA. 2 Reduced ferredoxin + Succinyl-CoA + CO2 + 2 H+ <=> 2 Oxidized ferredoxin + 2-Oxoglutarate + CoA (R01197, EC 1.2.7.11, 1.2.7.3). Catalysed by 2-oxoglutarate/2-oxoacid ferredoxin oxidoreductase subunit alpha: Cycma_0109; 2-oxoglutarate/2-oxoacid ferredoxin oxidoreductase subunit beta: Cycma_0110.
(7) Succinyl-CoA <=> Succinate. ATP + Succinate + CoA <=> ADP + Orthophosphate + Succinyl-CoA (R00405, EC 6.2.1.5). Catalysed by succinyl-CoA synthetase alpha subunit: Cycma_0013; succinyl-CoA synthetase beta subunit: Cycma_4648.
(8) Succinate <=> Fumarate. Quinone + Succinate <=> Hydroquinone + Fumarate (R02164, EC 1.3.5.1). Catalysed by succinate dehydrogenase flavoprotein subunit: Cycma_0904, Cycma_2719; succinate dehydrogenase iron-sulfur subunit: Cycma_0903, Cycma_2718; succinate dehydrogenase cytochrome b subunit: Cycma_0905.
(9) Fumarate <=> (S)-Malate. (S)-Malate <=> Fumarate + H2O (R01082, EC 4.2.1.2). Catalysed by fumarate hydratase, class II: Cycma_1041.
(10) (S)-Malate <=> Oxaloacetate. (S)-Malate + NAD+ <=> Oxaloacetate + NADH + H+ (R00342, EC 1.1.1.37). Catalysed by malate dehydrogenase: Cycma_2394.

## Pyruvate oxidation, pyruvate => acetyl-CoA (module M00307, complete in this genome)
(1) Pyruvate + Thiamin diphosphate => 2-(alpha-Hydroxyethyl)thiamine diphosphate. Pyruvate + Thiamin diphosphate <=> 2-(alpha-Hydroxyethyl)thiamine diphosphate + CO2 (R00014, EC 1.2.4.1). Catalysed by pyruvate dehydrogenase E1 component subunit alpha: Cycma_2340; pyruvate dehydrogenase E1 component subunit beta: Cycma_0429.
(2) 2-(alpha-Hydroxyethyl)thiamine diphosphate + Enzyme N6-(lipoyl)lysine <=> [Dihydrolipoyllysine-residue acetyltransferase] S-acetyldihydrolipoyllysine + Thiamin diphosphate (R03270, EC 1.2.4.1). Catalysed by pyruvate dehydrogenase E1 component subunit alpha: Cycma_2340; pyruvate dehydrogenase E1 component subunit beta: Cycma_0429.
(3) [Dihydrolipoyllysine-residue acetyltransferase] S-acetyldihydrolipoyllysine <=> Acetyl-CoA + Enzyme N6-(dihydrolipoyl)lysine. Acetyl-CoA + Enzyme N6-(dihydrolipoyl)lysine <=> CoA + [Dihydrolipoyllysine-residue acetyltransferase] S-acetyldihydrolipoyllysine (R02569, EC 2.3.1.12). Catalysed by pyruvate dehydrogenase E2 component (dihydrolipoyllysine-residue acetyltransferase): Cycma_0702.
  Alternative to steps 1-3: Pyruvate => Acetyl-CoA. Pyruvate + CoA + NAD+ <=> Acetyl-CoA + CO2 + NADH + H+ (R00209, EC 1.2.1.104). Catalysed by pyruvate dehydrogenase E1 component subunit alpha: Cycma_2340; pyruvate dehydrogenase E1 component subunit beta: Cycma_0429; dihydrolipoyl dehydrogenase: Cycma_2502, Cycma_3205; pyruvate dehydrogenase E2 component (dihydrolipoyllysine-residue acetyltransferase): Cycma_0702. Alternatively: 2 Reduced ferredoxin + Acetyl-CoA + CO2 + 2 H+ <=> 2 Oxidized ferredoxin + Pyruvate + CoA (R01196, EC 1.2.7.1, 1.2.7.11). Catalysed by 2-oxoglutarate/2-oxoacid ferredoxin oxidoreductase subunit alpha: Cycma_0109; 2-oxoglutarate/2-oxoacid ferredoxin oxidoreductase subunit beta: Cycma_0110; pyruvate-ferredoxin/flavodoxin oxidoreductase: Cycma_4552. Alternatively: Pyruvate + CoA + Oxidized flavodoxin <=> Acetyl-CoA + CO2 + Reduced flavodoxin (R10866, EC 1.2.8.1). Catalysed by pyruvate-ferredoxin/flavodoxin oxidoreductase: Cycma_4552.
(4) Enzyme N6-(dihydrolipoyl)lysine <=> Enzyme N6-(lipoyl)lysine. Reaction R07618 (Cycma_2502, Cycma_3205), as in step 6 of module M00009.

## Further reactions
  Oxaloacetate => Phosphoenolpyruvate. ATP + Oxaloacetate <=> ADP + Phosphoenolpyruvate + CO2 (R00341, EC 4.1.1.49). Catalysed by phosphoenolpyruvate carboxykinase (ATP): Cycma_4989.

## Modules complete in this genome
  Citrate cycle, first carbon oxidation, oxaloacetate => 2-oxoglutarate (M00010)
  Citrate cycle, second carbon oxidation, 2-oxoglutarate => oxaloacetate (M00011)
  Gluconeogenesis, oxaloacetate => fructose-6P (M00003)
  Citrate cycle (TCA cycle, Krebs cycle) (M00009)
  Pyruvate oxidation, pyruvate => acetyl-CoA (M00307)
